Organism: Vigna radiata
Source: PlantRegMap
Method: promoter scan with the factor's binding motif, no further support

Genes with the motif in their promoter (575):
Vradi0195s00040, Vradi08g22330, Vradi0442s00020, Vradi07g13430, Vradi04g04970, Vradi01g02400, Vradi0198s00140, Vradi0111s00230, Vradi0473s00010, Vradi0007s00740, Vradi10g00720, Vradi06g14910, Vradi10g11580, Vradi08g01070, Vradi06g11810, Vradi02g04950, Vradi07g25850, Vradi03g07070, Vradi0215s00350, Vradi0137s00040, Vradi08g16440, Vradi06g02130, Vradi01g02440, Vradi0380s00090, Vradi02g09730,
Vradi0154s00250, Vradi08g11630, Vradi0167s00130, Vradi11g13130, Vradi0086s00680, Vradi08g11500, Vradi0253s00070, Vradi10g04010, Vradi0165s00070, Vradi08g23270, Vradi11g02450, Vradi11g05200, Vradi04g11320, Vradi08g15530, Vradi05g15640, Vradi07g11770, Vradi06g13080, Vradi07g21430, Vradi06g16300, Vradi07g13490, Vradi03g00610, Vradi10g07960, Vradi10g09040, Vradi02g00290, Vradi03g07400,
Vradi10g08820, Vradi0363s00130, Vradi03g05430, Vradi06g16080, Vradi0278s00040, Vradi0100s00270, Vradi06g13900, Vradi02g10330, Vradi04g01040, Vradi0086s00220, Vradi08g10760, Vradi04g01180, Vradi10g04540, Vradi03g00380, Vradi08g07870, Vradi0007s02340, Vradi07g23760, Vradi0153s00260, Vradi01g11520, Vradi0023s00280, Vradi01g08890, Vradi01g13030, Vradi07g25010, Vradi05g02240, Vradi06g08500,
Vradi07g05390, Vradi08g10290, Vradi06g03500, Vradi02g00060, Vradi11g04790, Vradi09g07500, Vradi05g23100, Vradi08g14130, Vradi05g04310, Vradi07g05130, Vradi10g05640, Vradi05g00560, Vradi05g04320, Vradi07g14470, Vradi07g28300, Vradi02g09210, Vradi07g20830, Vradi07g14960, Vradi01g07740, Vradi01g07520, Vradi08g12170, Vradi11g06660, Vradi07g20200, Vradi07g22080, Vradi08g17730,
Vradi10g07370, Vradi09g00020, Vradi11g11780, Vradi09g07110, Vradi05g22170, Vradi05g07280, Vradi02g08480, Vradi11g12830, Vradi08g10220, Vradi05g15300, Vradi06g07930, Vradi07g24910, Vradi07g04020, Vradi06g13720, Vradi07g25250, Vradi06g04110, Vradi0023s00790, Vradi07g25830, Vradi08g10590, Vradi11g04890, Vradi07g31460, Vradi01g01990, Vradi10g12020, Vradi11g07670, Vradi06g14760,
Vradi06g04170, Vradi02g13140, Vradi04g10460, Vradi07g11170, Vradi0133s00100, Vradi02g02030, Vradi05g07140, Vradi0137s00030, Vradi11g01530, Vradi07g28060, Vradi10g00170, Vradi03g08090, Vradi07g19070, Vradi02g10650, Vradi05g12020, Vradi04g00100, Vradi1089s00010, Vradi04g10430, Vradi02g10360, Vradi07g29740, Vradi0131s00180, Vradi08g12910, Vradi06g00100, Vradi06g02530, Vradi05g19020,
Vradi06g06530, Vradi0310s00040, Vradi07g03640, Vradi01g10360, Vradi04g09390, Vradi10g07200, Vradi08g20110, Vradi11g12200, Vradi11g00290, Vradi07g25290, Vradi11g10560, Vradi06g01090, Vradi08g17130, Vradi07g05780, Vradi0167s00100, Vradi0190s00260, Vradi05g22090, Vradi0332s00040, Vradi05g16570, Vradi10g05560, Vradi06g16770, Vradi04g11600, Vradi01g11690, Vradi0415s00040, Vradi04g06090,
Vradi0155s00060, Vradi09g00040, Vradi08g00570, Vradi11g04180, Vradi07g17420, Vradi07g13890, Vradi01g05340, Vradi11g02800, Vradi07g16590, Vradi08g02530, Vradi03g07350, Vradi01g03130, Vradi01g07670, Vradi08g07270, Vradi05g14920, Vradi11g05180, Vradi0414s00050, Vradi0179s00320, Vradi07g03540, Vradi03g06610, Vradi01g07970, Vradi01g11870, Vradi02g13080, Vradi06g13790, Vradi04g09910,
Vradi05g06100, Vradi06g16360, Vradi08g05960, Vradi07g24410, Vradi0183s00080, Vradi07g25220, Vradi01g13860, Vradi10g03950, Vradi07g00220, Vradi0051s00480, Vradi07g27780, Vradi11g03530, Vradi01g13630, Vradi05g03190, Vradi05g11450, Vradi05g10400, Vradi01g02690, Vradi04g05460, Vradi07g12970, Vradi0154s00420, Vradi05g18330, Vradi02g03980, Vradi0137s00150, Vradi0184s00070, Vradi0464s00010,
Vradi04g03080, Vradi01g05410, Vradi06g00370, Vradi04g11180, Vradi02g06520, Vradi07g18500, Vradi08g10240, Vradi10g03170, Vradi04g08240, Vradi08g05320, Vradi01g01400, Vradi01g04110, Vradi07g13650, Vradi07g30730, Vradi05g06960, Vradi07g15700, Vradi07g23480, Vradi02g04240, Vradi0169s00050, Vradi0153s00430, Vradi0208s00080, Vradi08g07620, Vradi0332s00050, Vradi04g01370, Vradi0215s00360,
Vradi08g02490, Vradi10g12480, Vradi09g05350, Vradi07g20430, Vradi06g01080, Vradi02g08680, Vradi05g22920, Vradi04g09400, Vradi09g08470, Vradi0134s00130, Vradi0048s00140, Vradi0108s00140, Vradi10g09140, Vradi05g03960, Vradi0201s00100, Vradi02g08580, Vradi02g11990, Vradi07g15920, Vradi07g25570, Vradi05g21760, Vradi07g00400, Vradi07g05800, Vradi08g21080, Vradi05g15600, Vradi06g07000,
Vradi04g06320, Vradi05g04390, Vradi07g05090, Vradi01g08070, Vradi01g08410, Vradi08g05120, Vradi03g05300, Vradi02g03130, Vradi09g01900, Vradi09g00320, Vradi07g26940, Vradi01g07510, Vradi08g11380, Vradi09g07250, Vradi07g26960, Vradi08g18570, Vradi08g23120, Vradi0178s00010, Vradi0051s00370, Vradi0048s00620, Vradi06g06440, Vradi06g10940, Vradi11g03630, Vradi09g06730, Vradi08g04160,
Vradi0137s00130, Vradi01g11160, Vradi11g13300, Vradi07g26100, Vradi03g02880, Vradi0153s00190, Vradi09g00710, Vradi03g00330, Vradi0023s00500, Vradi09g03350, Vradi0023s00940, Vradi02g10870, Vradi0171s00040, Vradi07g14700, Vradi09g02310, Vradi02g10500, Vradi09g08610, Vradi07g09020, Vradi03g09250, Vradi0273s00070, Vradi09g02820, Vradi07g26390, Vradi03g02410, Vradi09g00860, Vradi08g18920,
Vradi08g14220, Vradi03g06580, Vradi05g12240, Vradi06g05180, Vradi06g00740, Vradi10g10480, Vradi0083s00280, Vradi09g07070, Vradi07g06140, Vradi0169s00220, Vradi02g04040, Vradi08g03240, Vradi07g11700, Vradi06g03110, Vradi07g06530, Vradi08g16860, Vradi03g03680, Vradi0007s02330, Vradi07g23070, Vradi01g14130, Vradi01g06990, Vradi05g13700, Vradi0227s00040, Vradi0397s00020, Vradi09g07160,
Vradi07g30620, Vradi06g05870, Vradi07g26560, Vradi02g05300, Vradi0246s00110, Vradi04g03210, Vradi05g10950, Vradi05g16670, Vradi07g21220, Vradi01g14780, Vradi05g13740, Vradi11g10970, Vradi06g05420, Vradi01g08940, Vradi07g16650, Vradi0023s00570, Vradi0051s00570, Vradi10g07700, Vradi04g01210, Vradi06g06610, Vradi06g13190, Vradi07g02830, Vradi02g09790, Vradi02g03990, Vradi06g07790,
Vradi10g08800, Vradi09g05360, Vradi02g08420, Vradi07g15380, Vradi11g12310, Vradi05g14480, Vradi11g08290, Vradi10g08190, Vradi07g11780, Vradi08g05290, Vradi01g11320, Vradi06g08910, Vradi04g05210, Vradi07g03040, Vradi0293s00050, Vradi05g12290, Vradi07g10530, Vradi04g08860, Vradi07g10380, Vradi05g22000, Vradi0134s00370, Vradi08g16580, Vradi05g21320, Vradi10g12700, Vradi11g10960,
Vradi01g13990, Vradi06g09100, Vradi10g09710, Vradi05g02250, Vradi04g04710, Vradi05g00790, Vradi0273s00140, Vradi0271s00030, Vradi07g02470, Vradi07g22420, Vradi07g00120, Vradi11g09200, Vradi02g04430, Vradi05g05370, Vradi07g02020, Vradi0421s00130, Vradi0216s00030, Vradi11g05650, Vradi07g00560, Vradi0048s00510, Vradi02g07880, Vradi07g05410, Vradi0349s00050, Vradi08g01040, Vradi0023s00160,
Vradi0137s00100, Vradi02g02860, Vradi05g19100, Vradi07g12350, Vradi08g00890, Vradi0007s01440, Vradi09g06970, Vradi06g08490, Vradi05g19570, Vradi06g12790, Vradi08g14980, Vradi07g26930, Vradi0023s01020, Vradi0183s00220, Vradi02g09800, Vradi04g11020, Vradi07g21020, Vradi05g08450, Vradi07g12830, Vradi09g01490, Vradi08g01160, Vradi10g00500, Vradi07g01230, Vradi09g07020, Vradi0108s00110,
Vradi10g02790, Vradi11g01260, Vradi06g14890, Vradi0091s00220, Vradi0293s00120, Vradi10g04560, Vradi06g16560, Vradi03g01960, Vradi0386s00010, Vradi03g00490, Vradi05g09260, Vradi04g04850, Vradi0023s00010, Vradi07g29820, Vradi0213s00020, Vradi06g10500, Vradi04g09810, Vradi07g21520, Vradi10g07890, Vradi06g09890, Vradi02g07080, Vradi0007s01520, Vradi11g10060, Vradi11g09770, Vradi04g11590,
Vradi01g02500, Vradi07g28640, Vradi0153s00340, Vradi11g01310, Vradi0051s00270, Vradi01g10540, Vradi07g05470, Vradi07g02370, Vradi0393s00010, Vradi06g13000, Vradi06g00520, Vradi02g01010, Vradi04g08810, Vradi06g10860, Vradi09g01500, Vradi06g07030, Vradi04g05810, Vradi07g26790, Vradi04g06450, Vradi01g02490, Vradi10g02700, Vradi04g00990, Vradi07g25360, Vradi06g08870, Vradi05g22470,
Vradi0134s00290, Vradi10g04470, Vradi10g07770, Vradi07g25210, Vradi05g01020, Vradi10g09700, Vradi02g10950, Vradi03g03870, Vradi08g16640, Vradi05g03210, Vradi0264s00190, Vradi07g29880, Vradi07g08480, Vradi04g11070, Vradi0319s00090, Vradi09g00280, Vradi0332s00070, Vradi02g08280, Vradi05g05680, Vradi06g06520, Vradi08g22630, Vradi10g04450, Vradi07g20030, Vradi0208s00060, Vradi07g22090,
Vradi07g20040, Vradi07g29220, Vradi07g16880, Vradi05g16200, Vradi03g01800, Vradi07g28960, Vradi01g09320, Vradi07g27520, Vradi04g00440, Vradi06g16500, Vradi07g16690, Vradi08g00580, Vradi11g08130, Vradi06g05890, Vradi05g15970, Vradi07g25470, Vradi02g00230, Vradi03g09640, Vradi07g12540, Vradi0073s00230, Vradi0268s00060, Vradi0441s00020, Vradi0122s00240, Vradi06g02590, Vradi02g04700,
Vradi0252s00060, Vradi10g06800, Vradi09g05470, Vradi05g13710, Vradi08g03480, Vradi09g07600, Vradi04g04070, Vradi01g04540, Vradi03g03050, Vradi02g10730, Vradi0043s00500, Vradi08g14520, Vradi01g09220, Vradi05g03550, Vradi0167s00110, Vradi06g08620, Vradi03g09510, Vradi03g09230, Vradi06g00140, Vradi04g02530, Vradi01g05290, Vradi02g00750, Vradi0171s00320, Vradi07g07170, Vradi07g26820

Regulon: Vradi07g07480 targets
